Gut microbiome atlas model msp_0413: Riboflavin metabolism
Organism: unclassified Phascolarctobacterium (metagenomic species pangenome msp_0413)
10 reactions.
The model file names no subsystems; reactions are grouped by the subsystem or pathway that their identifiers have in BiGG, VMH, KEGG or MetaCyc, so a group may be only a fragment of its pathway.

1. GTP 7,8-8,9-dihydrolase (pyrophosphate-forming), EC 3.5.4.25
   3 H2O + GTP -> PPi + Formate + H+ + 2,5-Diamino-6-(5'-phosphoribosylamino)-4-pyrimidineone  (cytosol)

2. 2,5-Diamino-6-hydroxy-4-(5-phosphoribosylamino)-pyrimidine, EC 3.5.4.26
   H2O + H+ + 2,5-Diamino-6-(5'-phosphoribosylamino)-4-pyrimidineone -> NH3 + 5-Amino-6--5-phosphoribosylaminouracil  (cytosol)

3. 5-amino-6-(5-phosphoribitylamino)uracil:NADP+ 1'-oxidoreductase, EC 1.1.1.193
   NADPH + H+ + 5-Amino-6--5-phosphoribosylaminouracil -> NADP + 5-Amino-6--5-phosphoribitylaminouracil  (cytosol)

4. pyrimidine phosphatase, EC 3.1.3.-
   H2O + 5-Amino-6--5-phosphoribitylaminouracil -> Phosphate + H+ + 4--1-D-Ribitylamino-5-aminouracil  (cytosol)

5. 6,7-Dimethyl-8-(1-D-ribityl)lumazine:6,7-dimethyl-8-(1-D-ribityl), EC 2.5.1.9
   4--1-D-Ribitylamino-5-aminouracil + 3-4-dihydroxy-2-butanone4-phosphate <-> 2 H2O + Phosphate + H+ + 6-7-Dimethyl-8--1-D-ribityllumazine  (cytosol)

6. 6,7-Dimethyl-8-(1-D-ribityl)lumazine:6,7-dimethyl-8-(1-D-ribityl), EC 2.5.1.9
   2 6-7-Dimethyl-8--1-D-ribityllumazine -> Riboflavin + 4--1-D-Ribitylamino-5-aminouracil  (cytosol)

7. ATP:riboflavin 5'-phosphotransferase, EC 2.7.1.26
   ATP + Riboflavin -> ADP + FMN  (cytosol)

8. ATP:FMN adenylyltransferase, EC 2.7.7.2
   ATP + FMN -> PPi + FAD  (cytosol)

9. Riboflavin-5-phosphate phosphohydrolase (acid optimum), EC 3.1.3.2
   H2O + FMN -> Phosphate + H+ + Riboflavin  (cytosol)

10. 3,4-Dihydroxy-2-butanone 4-phosphate synthase, EC 4.1.99.12
   D-Ribulose5-phosphate -> Formate + H+ + 3-4-dihydroxy-2-butanone4-phosphate  (cytosol)